Succinyl-CoA degradation in Hermanssonia centrifuga

Class: Ketone metabolism. Proteins placed by automatic annotation (unreviewed entries).

Sub-pathway: acetoacetyl-CoA from succinyl-CoA
Step 1 of 1: 3-oxoacid CoA-transferase (EC 2.8.3.5). Genes: PHLCEN_2v4482 (A0A2R6PNG0), EW026_g3093 (A0A4S4KLU7)
  a 3-oxo acid + succinyl-CoA = a 3-oxoacyl-CoA + succinate [RHEA:24564]
